MapMan bin: Protein biosynthesis > organelle machinery > plastidial ribosome > large ribosomal subunit proteome > component psRPL11
Species: Arabidopsis thaliana
Database: MapMan bin assignment (PLAZA 5.0)
Identifier: 17.7.2.1.9
Parent bin: Protein biosynthesis > organelle machinery > plastidial ribosome > large ribosomal subunit proteome

Genes assigned to this bin (1):
- PRPL11 (plastid ribosomal protein l11)
